Pathway: Phenylalanine, tyrosine and tryptophan biosynthesis - Bacillus pumilus SAFR-032
KEGG pathway bpu00400
Organism: Bacillus pumilus SAFR-032 (Prokaryotes > Bacteria > Bacilli > Bacillus)
Genes are placed on KEGG's reference pathway by orthology. The organism may not use every step.
Class: Metabolism > Amino acid metabolism

Shikimate pathway, phosphoenolpyruvate + erythrose-4P => chorismate (module M00022, complete in this genome)
1) Phosphoenolpyruvate + D-Erythrose 4-phosphate => 2-Dehydro-3-deoxy-D-arabino-heptonate 7-phosphate. Phosphoenolpyruvate + D-Erythrose 4-phosphate + H2O <=> 2-Dehydro-3-deoxy-D-arabino-heptonate 7-phosphate + Orthophosphate (R01826, EC 2.5.1.54). Catalysed by 3-deoxy-7-phosphoheptulonate synthase / chorismate mutase: BPUM_2621.
2) 2-Dehydro-3-deoxy-D-arabino-heptonate 7-phosphate => 3-Dehydroquinate. 2-Dehydro-3-deoxy-D-arabino-heptonate 7-phosphate <=> 3-Dehydroquinate + Orthophosphate (R03083, EC 4.2.3.4). Catalysed by 3-dehydroquinate synthase: BPUM_2001.
3) 3-Dehydroquinate <=> 3-Dehydroshikimate. 3-Dehydroquinate <=> 3-Dehydroshikimate + H2O (R03084, EC 4.2.1.10). Catalysed by 3-dehydroquinate dehydratase II: BPUM_2179.
4) 3-Dehydroshikimate <=> Shikimate. Shikimate + NADP+ <=> 3-Dehydroshikimate + NADPH + H+ (R02413, EC 1.1.1.25). Catalysed by shikimate dehydrogenase: BPUM_2300.
5) Shikimate => Shikimate 3-phosphate. ATP + Shikimate <=> ADP + Shikimate 3-phosphate (R02412, EC 2.7.1.71). Catalysed by shikimate kinase: BPUM_0290.
6) Shikimate 3-phosphate <=> 5-O-(1-Carboxyvinyl)-3-phosphoshikimate. Phosphoenolpyruvate + Shikimate 3-phosphate <=> Orthophosphate + 5-O-(1-Carboxyvinyl)-3-phosphoshikimate (R03460, EC 2.5.1.19). Catalysed by 3-phosphoshikimate 1-carboxyvinyltransferase: BPUM_1991.
7) 5-O-(1-Carboxyvinyl)-3-phosphoshikimate => Chorismate. 5-O-(1-Carboxyvinyl)-3-phosphoshikimate <=> Chorismate + Orthophosphate (R01714, EC 4.2.3.5). Catalysed by chorismate synthase: BPUM_2002.

Tryptophan biosynthesis, chorismate => tryptophan (module M00023, partly present)
1) Chorismate => Anthranilate. Chorismate + Ammonia <=> Anthranilate + Pyruvate + H2O (R00985, EC 4.1.3.27). Catalysed by anthranilate synthase component I: BPUM_1999. Alternatively: Chorismate + L-Glutamine <=> Anthranilate + Pyruvate + L-Glutamate (R00986, EC 4.1.3.27). Catalysed by anthranilate synthase component I: BPUM_1999.
2) Anthranilate <=> N-(5-Phospho-D-ribosyl)anthranilate. N-(5-Phospho-D-ribosyl)anthranilate + Diphosphate <=> Anthranilate + 5-Phospho-alpha-D-ribose 1-diphosphate (R01073, EC 2.4.2.18). Catalysed by anthranilate phosphoribosyltransferase: trpD (BPUM_1998).
3) N-(5-Phospho-D-ribosyl)anthranilate <=> 1-(2-Carboxyphenylamino)-1-deoxy-D-ribulose 5-phosphate (R03509, EC 5.3.1.24). Catalysed by phosphoribosylanthranilate isomerase: BPUM_1996.
4) 1-(2-Carboxyphenylamino)-1-deoxy-D-ribulose 5-phosphate <=> Indoleglycerol phosphate. 1-(2-Carboxyphenylamino)-1-deoxy-D-ribulose 5-phosphate <=> Indoleglycerol phosphate + CO2 + H2O (R03508, EC 4.1.1.48). Catalysed by indole-3-glycerol phosphate synthase: BPUM_1997.
5) Indoleglycerol phosphate <=> L-Tryptophan. L-Serine + Indoleglycerol phosphate <=> L-Tryptophan + D-Glyceraldehyde 3-phosphate + H2O (R02722, EC 4.2.1.20). Catalysed by tryptophan synthase alpha chain: BPUM_1994; tryptophan synthase beta chain: BPUM_1995.

Phenylalanine biosynthesis, chorismate => phenylpyruvate => phenylalanine (module M00024, partly present)
1) Chorismate <=> Prephenate (R01715, EC 5.4.99.5). Catalysed by chorismate mutase: BPUM_2000; chorismate mutase: BPUM_2431; 3-deoxy-7-phosphoheptulonate synthase / chorismate mutase: BPUM_2621.
2) Prephenate => Phenylpyruvate. Prephenate <=> Phenylpyruvate + H2O + CO2 (R01373, EC 4.2.1.51). Catalysed by prephenate dehydratase: BPUM_2430.
3) Phenylpyruvate <=> L-Phenylalanine. L-Phenylalanine + 2-Oxoglutarate <=> Phenylpyruvate + L-Glutamate (R00694, EC 2.6.1.9). Catalysed by histidinol-phosphate aminotransferase: BPUM_1993.

Tyrosine biosynthesis, chorismate => HPP => tyrosine (module M00025, partly present)
1) Chorismate <=> Prephenate. Reaction R01715 (BPUM_2000, BPUM_2431, BPUM_2621), as in step 1 of module M00024.
2) Prephenate <=> 3-(4-Hydroxyphenyl)pyruvate. Prephenate + NAD+ <=> 3-(4-Hydroxyphenyl)pyruvate + CO2 + NADH + H+ (R01728, EC 1.3.1.12). Catalysed by prephenate dehydrogenase: BPUM_1992.
3) 3-(4-Hydroxyphenyl)pyruvate <=> L-Tyrosine. L-Tyrosine + 2-Oxoglutarate <=> 3-(4-Hydroxyphenyl)pyruvate + L-Glutamate (R00734, EC 2.6.1.9). Catalysed by histidinol-phosphate aminotransferase: BPUM_1993.

Further reactions
  L-Arogenate => L-Phenylalanine. L-Arogenate <=> L-Phenylalanine + H2O + CO2 (R00691, EC 4.2.1.51). Catalysed by prephenate dehydratase: BPUM_2430.
  Indoleglycerol phosphate <=> Indole. Indoleglycerol phosphate <=> Indole + D-Glyceraldehyde 3-phosphate (R02340, EC 4.2.1.20). Catalysed by tryptophan synthase alpha chain: BPUM_1994; tryptophan synthase beta chain: BPUM_1995.
  Indole => L-Tryptophan. L-Serine + Indole <=> L-Tryptophan + H2O (R00674, EC 4.2.1.20). Catalysed by tryptophan synthase alpha chain: BPUM_1994; tryptophan synthase beta chain: BPUM_1995.

Modules complete in this genome
  Shikimate pathway, phosphoenolpyruvate + erythrose-4P => chorismate (M00022)
